Organism: Natrinema gari JCM 14663. Proteins placed by automatic annotation (unreviewed entries).

Sub-pathway: L-homocysteine from S-adenosyl-L-homocysteine
Step 1 of 1: adenosylhomocysteinase (EC 3.13.2.1). Genes: ahcY (C486_11209, L9YZA9)
  S-adenosyl-L-homocysteine + H2O = L-homocysteine + adenosine [RHEA:21708]

Pathway: L-homocysteine biosynthesis (amino-acid biosynthesis) in Natrinema gari JCM 14663.
